One subsystem of AGORA2 Bacteroides fragilis ERR2230126, a genome-scale metabolic model of Bacteroides fragilis ERR2230126, version 2.01: 9 reactions and 7 genes.

1. anthranilate synthase, EC 4.1.3.27
   chorismate + L-glutamine → anthranilate + L-glutamate + H+ + Pyruvate  (cytosol)
   Genes: ERR2230126.contigs.RAST.CDS.1600 and ERR2230126.contigs.RAST.CDS.1599

2. anthranilate phosphoribosyltransferase, EC 2.4.2.18
   anthranilate + 5-Phospho-alpha-D-ribose 1-diphosphate → Diphosphate + N-(5-Phospho-D-ribosyl)anthranilate  (cytosol)
   Genes: ERR2230126.contigs.RAST.CDS.1598

3. phosphoribosylanthranilate isomerase, EC 5.3.1.24
   N-(5-Phospho-D-ribosyl)anthranilate ⇌ 1-(2-Carboxyphenylamino)-1-deoxy-D-ribulose 5-phosphate  (cytosol)
   Genes: ERR2230126.contigs.RAST.CDS.1596

4. indole-3-glycerol-phosphate synthase, EC 4.1.1.48
   1-(2-Carboxyphenylamino)-1-deoxy-D-ribulose 5-phosphate + H+ → C-(3-Indolyl)-glycerol 3-phosphate + CO2 + H2O  (cytosol)
   Genes: ERR2230126.contigs.RAST.CDS.1597

5. tryptophan synthase (indoleglycerol phosphate), EC 4.2.1.20
   C-(3-Indolyl)-glycerol 3-phosphate + L-serine → Glyceraldehyde 3-phosphate + H2O + L-tryptophan  (cytosol)
   Genes: ERR2230126.contigs.RAST.CDS.1601 and ERR2230126.contigs.RAST.CDS.1595

6. (1S,2R)-1-C-(indol-3-yl)glycerol 3-phosphate, EC 4.2.1.20
   C-(3-Indolyl)-glycerol 3-phosphate ⇌ Glyceraldehyde 3-phosphate + Indole  (cytosol)
   Genes: ERR2230126.contigs.RAST.CDS.1595 and ERR2230126.contigs.RAST.CDS.1601

7. tryptophan synthase (indole), EC 4.2.1.122, 4.2.1.20
   Indole + L-serine → H2O + L-tryptophan  (cytosol)
   Genes: ERR2230126.contigs.RAST.CDS.1601 and ERR2230126.contigs.RAST.CDS.1595

8. TRPAS2i
   H2O + L-tryptophan → Indole + Ammonium + Pyruvate  (cytosol)

9. anthranilate synthase 2, EC 4.1.3.27
   chorismate + Ammonium → anthranilate + H2O + H+ + Pyruvate  (cytosol)
   Genes: ERR2230126.contigs.RAST.CDS.1600 and ERR2230126.contigs.RAST.CDS.1599

Subsystem: Tryptophan metabolism